Amino acid metabolism > biosynthesis > shikimate family > tryptophan > tryptophan synthase heterodimer > subunit alpha
Chlamydomonas reinhardtii, MapMan bin assignment (PLAZA 5.0)

Identifier: 4.1.5.3.5.1
Parent bin: Amino acid metabolism > biosynthesis > shikimate family > tryptophan > tryptophan synthase heterodimer

Genes assigned to this bin (1):
- CHLRE_12g528700v5 (uncharacterized protein)
